Organism: Mariprofundus ferrooxydans PV-1. Proteins placed by automatic annotation (unreviewed entries).

Other members. Genes: SPV1_11431 (Q0F150)

Pathway: siroheme biosynthesis (porphyrin-containing compound metabolism) in Mariprofundus ferrooxydans PV-1.
